EMBL GEMs Bacillus subterraneus MITOT1: Alternate Carbon Metabolism
Organism: Bacillus subterraneus MITOT1
69 reactions and 70 genes.
The model file names no subsystems; reactions are grouped by the subsystem or pathway that their identifiers have in BiGG, VMH, KEGG or MetaCyc, so a group may be only a fragment of its pathway.

1. 5-dehydro-D-gluconate reductase (5DGLCNR), EC 1.1.1.69
   5-Dehydro-D-gluconate + H+ + NADPH <-> D-Gluconate + NADP+  (cytosol)
   Genes: WP_044393242.1

2. Alcohol dehydrogenase (methanol) (ALCD1), EC 1.1.1.244
   Methanol + NAD+ <-> Formaldehyde + H+ + NADH  (cytosol)
   Genes: WP_044391011.1

3. Alcohol dehydrogenase (glycerol) (ALCD19), EC 1.1.1.72
   D-Glyceraldehyde + H+ + NADH <-> Glycerol + NAD+  (cytosol)
   Genes: WP_044391011.1

4. Glycerol kinase (GLYK), EC 2.7.1.30
   ATP + Glycerol -> ADP + Glycerol 3-phosphate + H+  (cytosol)
   Genes: WP_044394134.1

5. Alcohol dehydrogenase (butanol) (ALCD4), EC 1.1.1, 1.1.1.-
   NAD+ + Butanol <-> Butanal + H+ + NADH  (cytosol)
   Genes: WP_044391011.1

6. Allantoate amidohydrolase (ALLTAMH), EC 3.5.3.9
   Allantoate + 2 H+ + 2 H2O -> CO2 + 2 Ammonium + (-)-Ureidoglycolate  (cytosol)
   Genes: WP_044392714.1

7. N-acetyl-D-mannosamine kinase (AMANK), EC 2.7.1.60
   N-Acetyl-D-mannosamine + ATP -> N-Acetyl-D-mannosamine 6-phosphate + ADP + H+  (cytosol)
   Genes: WP_044395578.1

8. N-acetylmannosamine 6-phosphate epimerase (AMANAPEr), EC 5.1.3.9
   N-Acetyl-D-mannosamine 6-phosphate <-> N-Acetyl-D-glucosamine 6-phosphate  (cytosol)
   Genes: WP_044392725.1

9. N-acetylglucosamine-6-phosphate deacetylase (AGDC), EC 3.5.1.25
   N-Acetyl-D-glucosamine 6-phosphate + H2O -> Acetate + D-Glucosamine 6-phosphate  (cytosol)
   Genes: WP_044392283.1

10. Glucosamine-6-phosphate deaminase (G6PDA), EC 3.5.99.6
   D-Glucosamine 6-phosphate + H2O -> D-Fructose 6-phosphate + Ammonium  (cytosol)
   Genes: WP_044390452.1 or WP_044392282.1

11. Mannose-6-phosphate isomerase (MAN6PI), EC 5.3.1.8
   D-Mannose 6-phosphate <-> D-Fructose 6-phosphate  (cytosol)
   Genes: WP_044394151.1

12. L-fucose isomerase (ARABDI), EC 5.3.1.3
   D Arabinose <-> D-Ribulose  (cytosol)
   Genes: WP_044391826.1

13. Arginine deiminase (ARGDr), EC 3.5.3.6
   L-Arginine + H2O -> L-Citrulline + Ammonium  (cytosol)
   Genes: WP_044391162.1

14. 3,5-cyclic-nucleotide phosphodiesterase (CDGUNPD)
   H2O + Cyclic diguanosine monophosphate -> H+ + 5-Phosphoguanylyl(3->5)guanosine  (cytosol)
   Genes: WP_044391294.1 or WP_044391587.1 or WP_044392122.1 or WP_044392748.1 or WP_044393259.1 or WP_052806945.1 or WP_084221866.1

15. Cytidine hydrolase (CYTDH), EC 3.2.2.8
   Cytidine + H2O -> Cytosine + D-Ribose  (cytosol)
   Genes: WP_044391181.1 or WP_044393299.1

16. Deoxyribokinase (DRBK), EC 2.7.1.15
   ATP + Deoxyribose -> 2-Deoxy-D-ribose 5-phosphate + ADP + H+  (cytosol)

17. Deoxyribose-phosphate aldolase (DRPA), EC 4.1.2.4
   2-Deoxy-D-ribose 5-phosphate -> Acetaldehyde + Glyceraldehyde 3-phosphate  (cytosol)
   Genes: WP_044393371.1

18. Aldehyde dehydrogenase (acetaldehyde, NAD) (ALDD2x), EC 1.2.1.5
   Acetaldehyde + H2O + NAD+ -> Acetate + 2 H+ + NADH  (cytosol)
   Genes: WP_044391007.1

19. Tagatose-bisphosphate aldolase (TGBPA), EC 4.1.2.40
   D-Tagatose 1,6-biphosphate <-> Dihydroxyacetone phosphate + Glyceraldehyde 3-phosphate  (cytosol)

20. Alkaline phosphatase (ALKP), EC 3.1.3.2
   Dihydroxyacetone phosphate + H2O -> Dihydroxyacetone + Phosphate  (cytosol)
   Genes: WP_044392531.1

21. Phosphopentomutase 2 (deoxyribose) (PPM2), EC 5.4.2.7
   2-Deoxy-D-ribose 1-phosphate <-> 2-Deoxy-D-ribose 5-phosphate  (cytosol)
   Genes: WP_044394355.1

22. Beta-fructofuranosidase (FFSD), EC 3.2.1.26
   H2O + Sucrose 6-phosphate -> D-Fructose + D-Glucose 6-phosphate  (cytosol)
   Genes: WP_044390790.1

23. Hexokinase (D-fructose:ATP) (HEX7), EC 2.7.1.4
   ATP + D-Fructose -> ADP + D-Fructose 6-phosphate + H+  (cytosol)
   Genes: WP_044391019.1 or WP_044394150.1

24. Phosphoglucomutase (PGMT), EC 5.4.2.5
   D-Glucose 1-phosphate <-> D-Glucose 6-phosphate  (cytosol)
   Genes: WP_044396608.1

25. Fructose-1-phosphate kinase (FRUK), EC 2.7.1.56
   ATP + D-Fructose 1-phosphate -> ADP + D-Fructose 1,6-bisphosphate + H+  (cytosol)
   Genes: WP_044392485.1

26. A-galactosidase (melibiose) (GALS3), EC 3.2.1.22
   H2O + Melibiose -> D-Galactose + D-Glucose  (cytosol)
   Genes: WP_044390719.1 or WP_084221896.1

27. Galactokinase (GALKr), EC 2.7.1.6
   ATP + D-Galactose <-> ADP + Alpha-D-Galactose 1-phosphate + H+  (cytosol)
   Genes: WP_044390259.1 or WP_044395813.1

28. UDPglucose--hexose-1-phosphate uridylyltransferase (UGLT), EC 2.7.7.12
   Alpha-D-Galactose 1-phosphate + UDPglucose <-> D-Glucose 1-phosphate + UDPgalactose  (cytosol)

29. UDPglucose 4-epimerase (UDPG4E), EC 5.1.3.2
   UDPglucose <-> UDPgalactose  (cytosol)
   Genes: WP_044394118.1 or WP_044394276.1 or WP_044394623.1 or WP_044395811.1 or WP_044396389.1 or WP_044396405.1 or WP_044396470.1

30. Galactitol-1-phosphate dehydrogenase (GLTPD), EC 1.1.1.251, 1.1.1.
   Galactitol 1-phosphate + NAD+ <-> H+ + NADH + D-Tagatose 6-phosphate  (cytosol)

31. Phosphofructokinase (PFK_2), EC 2.7.1.56
   ATP + D-Tagatose 6-phosphate -> ADP + H+ + D-Tagatose 1,6-biphosphate  (cytosol)
   Genes: WP_044390438.1 or WP_044393395.1

32. Hydroxypyruvate reductase (NADH) (HPYRRx), EC 1.1.1.81
   H+ + Hydroxypyruvate + NADH -> (R)-Glycerate + NAD+  (cytosol)
   Genes: WP_044391313.1

33. Hydroxypyruvate reductase (NADPH) (HPYRRy), EC 1.1.1.81
   H+ + Hydroxypyruvate + NADPH -> (R)-Glycerate + NADP+  (cytosol)
   Genes: WP_044391313.1

34. Ketoinositol reductase (INOSR)
   Myo-Inositol + NADP+ <-> H+ + NADPH + 2-Inosose  (cytosol)
   Genes: WP_044394976.1

35. B-galactosidase (LACZ), EC 3.2.1.23
   H2O + Lactose -> D-Galactose + D-Glucose  (cytosol)
   Genes: WP_044394126.1

36. B-galactosidase (LACZpp), EC 3.2.1.23
   H2O + Lactose -> D-Galactose + D-Glucose  (periplasm)
   Genes: WP_044394126.1

37. Lacaldehyde reductase (S-propane-1,2-diol forming) (LCARS), EC 1.1.1.77
   H+ + L-Lactaldehyde + NADH <-> (S)-Propane-1,2-diol + NAD+  (cytosol)
   Genes: WP_044391011.1

38. Maltodextrin glucosidase (maltoheptaose) (MLTG5), EC 3.2.1.20
   H2O + Maltoheptaose -> D-Glucose + Maltohexaose  (cytosol)
   Genes: WP_044395566.1 or WP_084221666.1 or WP_084221896.1

39. Maltodextrin glucosidase (maltohexaose) (MLTG4), EC 3.2.1.20
   H2O + Maltohexaose -> D-Glucose + Maltopentaose  (cytosol)
   Genes: WP_044395566.1 or WP_084221666.1 or WP_084221896.1

40. Maltodextrin glucosidase (maltopentaose) (MLTG3), EC 3.2.1.74
   H2O + Maltopentaose -> D-Glucose + Maltotetraose  (cytosol)
   Genes: WP_044395566.1 or WP_084221666.1 or WP_084221896.1

41. Maltodextrin glucosidase (maltotetraose) (MLTG2)
   H2O + Maltotetraose -> D-Glucose + Maltotriose  (cytosol)
   Genes: WP_044395566.1 or WP_052806895.1 or WP_084221666.1 or WP_084221896.1

42. Maltodextrin glucosidase (maltotriose) (MLTG1), EC 3.2.1.20
   H2O + Maltotriose -> D-Glucose + Maltose  (cytosol)
   Genes: WP_044395566.1 or WP_052806895.1 or WP_084221666.1 or WP_084221896.1

43. Maltose trehalose isomerase (MTI), EC 5.4.99.16
   Trehalose <-> Maltose  (cytosol)

44. Methylmalonyl-CoA mutase (MMM)
   Succinyl-CoA -> (S)-Methylmalonyl-CoA  (cytosol)
   Genes: WP_044393772.1

45. Methylmalonyl-CoA decarboxylase (MMCD), EC 4.1.1.9
   H+ + (S)-Methylmalonyl-CoA -> CO2 + Propanoyl-CoA  (cytosol)

46. Pyruvate synthase (POR3b)
   2-Oxobutanoate + CoA + Ferredoxin (oxidized form 4:2) <-> CO2 + H+ + Propanoyl-CoA + Ferredoxin (reduced form 4:2)  (cytosol)

47. 4-methyl-2-oxopentaoate dehydrogenase (ferredoxin) (VOR1b)
   4-Methyl-2-oxopentanoate + CoA + Ferredoxin (oxidized form 4:2) <-> CO2 + H+ + Isovaleryl-CoA + Ferredoxin (reduced form 4:2)  (cytosol)

48. Phosphate acetyltransferase (PTA2), EC 2.3.1.8
   Phosphate + Propanoyl-CoA -> CoA + Propanoyl phosphate  (cytosol)
   Genes: WP_044393696.1

49. Propionate kinase (PPAKr), EC 2.7.2.15
   ADP + Propanoyl phosphate <-> ATP + Propionate (n-C3:0)  (cytosol)
   Genes: WP_044390750.1

50. Acetate-CoA ligase (ADP-forming) (ACCOAL), EC 6.2.1.13
   ATP + CoA + Propionate (n-C3:0) -> ADP + Phosphate + Propanoyl-CoA  (cytosol)
   Genes: WP_044390846.1

51. Methylmalonyl-CoA epimerase (MME), EC 5.1.99.1
   (R)-Methylmalonyl-CoA <-> (S)-Methylmalonyl-CoA  (cytosol)
   Genes: WP_044391105.1 or WP_044395486.1

52. Methylmalonyl-CoA mutase (MMM2), EC 5.4.99.2
   Succinyl-CoA -> (R)-Methylmalonyl-CoA  (cytosol)
   Genes: WP_044393772.1 or (WP_044393770.1 and WP_044393772.1)

53. Ring 1,2-phenylacetyl-CoA epoxidase (NADPH) (PACCOAE)
   H+ + NADPH + O2 + Phenylacetyl-CoA -> H2O + NADP+ + Ring 1,2-epoxyphenylacetyl-CoA  (cytosol)

54. Ring 1,2-epoxyphenylacetyl-CoA isomerase (oxepin-CoA forming) (REPHACCOAI)
   Ring 1,2-epoxyphenylacetyl-CoA <-> 2-oxepin-2(3H)-ylideneacetyl-CoA  (cytosol)
   Genes: WP_044391131.1 or WP_044395483.1 or WP_084221877.1

55. Oxepin-CoA hydrolase/ 3-oxo-5,6-dehydrosuberyl-CoA semialdehyde dehydrogenase (NADP+) (OXCOAHDH)
   2-oxepin-2(3H)-ylideneacetyl-CoA + 2 H2O + NADP+ -> 3-oxo-5,6-dehydrosuberyl-CoA + 2 H+ + NADPH  (cytosol)
   Genes: WP_044395479.1

56. 3-oxo-5,6-dehydrosuberyl-CoA thiolase (OXDHCOAT), EC 2.3.1.223
   3-oxo-5,6-dehydrosuberyl-CoA + CoA -> 2,3-dehydroadipyl-CoA + Acetyl-CoA  (cytosol)

57. 2,3-dehydroadipyl-CoA hydratase (DHACOAH), EC 4.2.1.17
   2,3-dehydroadipyl-CoA + H2O <-> (3S)-3-Hydroxyadipyl-CoA  (cytosol)
   Genes: WP_084221877.1

58. 3-hydroxyadipyl-CoA dehydrogenase (NAD+) (HADPCOADH3), EC 1.1.1.35
   (3S)-3-Hydroxyadipyl-CoA + NAD+ <-> H+ + NADH + 3-Oxoadipyl-CoA  (cytosol)

59. Acetyl-CoA:acetoacetyl-CoA transferase (ACACCT), EC 2.8.3.8
   Acetoacetate + Acetyl-CoA -> Acetoacetyl-CoA + Acetate  (cytosol)
   Genes: WP_044394409.1 and WP_044394410.1

60. Acetyl-CoA:butyrate-CoA transferase (BUTCT), EC 2.8.3.8
   Acetyl-CoA + Butyrate (n-C4:0) -> Acetate + Butanoyl-CoA  (cytosol)
   Genes: WP_044394409.1 and WP_044394410.1

61. Acetyl-CoA:hexanoate-CoA transferase (HXCT), EC 2.8.3.8
   Acetyl-CoA + Hexanoate (n-C6:0) -> Acetate + Hexanoyl-CoA (n-C6:0CoA)  (cytosol)
   Genes: WP_044394409.1 and WP_044394410.1

62. Phosphoglycolate phosphatase (PGLYCP), EC 3.1.3.18
   2-Phosphoglycolate + H2O -> Glycolate + Phosphate  (cytosol)
   Genes: WP_044390486.1 or WP_044390833.1 or WP_044396533.1

63. Phosphomannomutase (PMANM), EC 5.4.2.8
   D-Mannose 1-phosphate <-> D-Mannose 6-phosphate  (cytosol)
   Genes: WP_044393988.1

64. Mannose 6-phosphate phosphatase (MN6PP)
   H2O + D-Mannose 6-phosphate -> D-Mannose + Phosphate  (cytosol)
   Genes: WP_044391310.1

65. Hexokinase (D-mannose:ATP) (HEX4), EC 2.7.1.7
   ATP + D-Mannose -> ADP + H+ + D-Mannose 6-phosphate  (cytosol)

66. Phosphopentomutase (PPM), EC 5.4.2, 5.4.2.2, 5.4.2.7
   Alpha-D-Ribose 1-phosphate <-> Alpha-D-Ribose 5-phosphate  (cytosol)
   Genes: WP_044391595.1 or WP_044394355.1

67. Sucrose hydrolyzing enzyme (SUCR), EC 3.2.1.48
   H2O + Sucrose -> D-Fructose + D-Glucose  (cytosol)
   Genes: WP_044390790.1 or WP_044395566.1

68. Trehalose-6-phosphate hydrolase (TRE6PH), EC 3.2.1.93
   H2O + Alpha,alpha'-Trehalose 6-phosphate -> D-Glucose 6-phosphate + D-Glucose  (cytosol)
   Genes: WP_044394122.1 or WP_044394221.1

69. Uridine hydrolase (URIH), EC 3.2.2.3
   H2O + Uridine -> D-Ribose + Uracil  (cytosol)
   Genes: WP_044391181.1 or WP_044393299.1